# Graft-versus-host disease - Echinops telfairi (small Madagascar hedgehog)
KEGG pathway etf05332
Organism: Echinops telfairi (small Madagascar hedgehog) (Eukaryotes > Animals > Mammals > other Eutheria)
Derived from the reference map by orthology, which does not show that the pathway is active here.
Class: Human Diseases > Immune disease

Interactions and regulation (reference wiring, genes placed by orthology):
Key: -> activation, -| inhibition, => induced expression, =| repressed expression, --- binding, -+- dissociation, ..> indirect effect, -/- lost interaction, ... state change.
CD86 -> CD28
101648901 [MHC1] group (101648901 [MHC1], 101651706 [MHC1], 101651748 [MHC1], 101656976 [MHC1], 101659346 [MHC1], 105979518 [MHC1]) -/- 101641605 [KLRC1] group (101641605 [KLRC1], 101641918 [KLRC1], 123522062 [KLRC1], 101642848 [KLRD1], 101643479 [KLRD1], 101643794 [KLRD1])

Genes:
101641265: granzyme H [K01353; EC 3.4.21.79]
101641583: granzyme B(G,H)-like [K01353; EC 3.4.21.79]
TNF (101654642): tumor necrosis factor [K03156]
IL1A (101638698): interleukin-1 alpha [K04383]
IL1B (101639333): interleukin-1 beta [K04519]
IFNG (101644328): interferon gamma [K04687]
IL6 (101644240): interleukin-6 [K05405]
123522712: interleukin 6 [K05405]
CD86 (101640207): T-lymphocyte activation antigen CD86 isoform X1 [K05413]
IL2 (101658181): interleukin-2 [K05429]
CD28 (101643382): LOW QUALITY PROTEIN: T-cell-specific surface glycoprotein CD28 [K06470]
101642848: natural killer cells antigen CD94-like [K06516]
101643479: natural killer cells antigen CD94 [K06516]
101643794: natural killer cells antigen CD94 [K06516]
101641605: NKG2-A\/NKG2-B type II integral membrane protein-like [K06541]
101641918: NKG2-A\/NKG2-B type II integral membrane protein-like [K06541]
123522062: NKG2-A\/NKG2-B type II integral membrane protein-like [K06541]
101648901: HLA class I histocompatibility antigen, alpha chain G-like [K06751]
101651706: HLA class I histocompatibility antigen, B alpha chain-like isoform X2 [K06751]
101651748: patr class I histocompatibility antigen, A-2 alpha chain-like isoform X2 [K06751]
101656976: HLA class I histocompatibility antigen, alpha chain G-like isoform X1 [K06751]
101659346: class I histocompatibility antigen, Gogo-C*0203 alpha chain isoform X1 [K06751]
105979518: LOW QUALITY PROTEIN: patr class I histocompatibility antigen, B-2 alpha chain-like [K06751]
101638712: mamu class II histocompatibility antigen, DR alpha chain-like [K06752]
101639035: mamu class II histocompatibility antigen, DR alpha chain-like [K06752]
101651698: HLA class II histocompatibility antigen, DM beta chain [K06752]
101652007: HLA class II histocompatibility antigen, DM alpha chain isoform X1 [K06752]
101652643: HLA class II histocompatibility antigen, DO alpha chain [K06752]
101655267: mamu class II histocompatibility antigen, DR alpha chain-like [K06752]
101655577: HLA class II histocompatibility antigen, DR beta 5 chain-like [K06752]
123522014: HLA class II histocompatibility antigen, DO beta chain-like [K06752]
PRF1 (101662857): perforin-1 [K07818]
